Reactions with no subsystem in Bacillus aidingensis DSM 18341
Subsystem of EMBL GEMs Bacillus aidingensis DSM 18341, a genome-scale metabolic model of Bacillus aidingensis DSM 18341. It holds 17 reactions and 15 genes.

- NAD+ + 1-Propanol ⇌ H+ + NADH + Propanal in the cytosol. Alcohol dehydrogenase (propanol) (EC 1.1.1.202), encoded by WP_026699752.1 or WP_026700631.1.
- (S)-3-Hydroxydodecanoyl-CoA ⇌ H2O + Trans Dodec 2 enoyl CoA in the cytosol. 3 hydroxyacyl CoA dehydratase  3 hydroxydodecanoyl CoA, no gene assigned.
- Reduced FMN + NADP+ → FMN + H+ + NADPH in the cytosol. NAD(P)H-flavin oxidoreductase (EC 1.5.1.39), encoded by WP_026699956.1 or WP_026700529.1.
- Acetoacetyl-CoA + H+ + NADH ⇌ NAD+ + S 3 Hydroxybutyryl CoA in the cytosol. 3 hydroxyacyl CoA dehydrogenase  acetoacetyl CoA, encoded by WP_026700602.1.
- S 3 Hydroxybutyryl CoA ⇌ Crotonoyl-CoA + H2O in the cytosol. 3 hydroxyacyl CoA dehydratase  3 hydroxybutanoyl CoA, no gene assigned.
- 5-Formamido-1-(5-phospho-D-ribosyl)imidazole-4-carboxamide → H2O + IMP in the cytosol. IMP cyclohydrolase (EC 3.5.4.10), encoded by WP_026701517.1.
- CoA + NAD+ + 2R 2 Methyl 3 oxopropanoate → CO2 + NADH + Propanoyl-CoA in the cytosol. Methylmalonate semialdehyde dehydrogenase, encoded by WP_026699820.1.
- Nicotinate D-ribonucleotide + Diphosphate ⇌ H+ + Nicotinate + 5-Phospho-alpha-D-ribose 1-diphosphate in the cytosol. Nicotinate phosphoribosyltransferase, no gene assigned.
- H+ + NADH + O2 → Hydrogen peroxide + NAD+ in the cytosol. NADH oxidase (EC 1.6.3.3), encoded by WP_026702506.1 and WP_026703169.1.
- 3-Phospho-D-glyceroyl phosphate + ADP ⇌ 3-Phospho-D-glycerate + ATP in the cytosol. Phosphoglycerate kinase, encoded by WP_026700681.1.
- 3-Phospho-D-glycerate ⇌ D-Glycerate 2-phosphate in the cytosol. Phosphoglycerate mutase (EC 5.4.2.12), encoded by WP_026700679.1.
- CoA + Pyruvate + Ferredoxin (oxidized form 4:2) ⇌ Acetyl-CoA + CO2 + H+ + Ferredoxin (reduced form 4:2) in the cytosol. Pyruvate synthase, no gene assigned.
- L-Glutamate + N-Succinyl-2-L-amino-6-oxoheptanedioate → 2-Oxoglutarate + N-Succinyl-LL-2,6-diaminoheptanedioate in the cytosol. Succinyldiaminopimelate transaminase (EC 2.6.1.17), encoded by WP_026700060.1.
- L-Cysteine + H+ + NADPH → L-Alanine + Hydrogen sulfide + NADP+ in the cytosol. Cysteine lyase (nadph), encoded by WP_026701142.1.
- 0.000215957 10-Formyltetrahydrofolate + 0.497466 L-Alanine + 0.000215957 S-Adenosyl-L-methionine + 0.286451 L-Arginine + 0.233442 L-Asparagine + 0.233442 L-Aspartate + 52.4155 ATP + 0.00504062 Calcium + 0.00504062 Chloride + 0.000557809 CoA + 9.68419e-05 Co2+ + 0.129292 CTP + 0.000686609 Cu2+ + 0.0886878 L-Cysteine + 0.0253397 DATP + 0.0261638 DCTP + 0.0261638 DGTP + 0.0253397 DTTP + 0.000215957 FAD + 0.00650293 Fe2+ + 0.00756142 Fe3+ + 0.254849 L-Glutamine + 0.254849 L-Glutamate + 0.59329 Glycine + 0.208303 GTP + 47.0666 H2O + 0.0917461 L-Histidine + 0.281354 L-Isoleucine + 0.189029 Potassium + 0.436303 L-Leucine + 0.332324 L-Lysine + 0.148832 L-Methionine + 0.00840103 Magnesium + 0.000215957 5,10-Methylenetetrahydrofolate + 0.000669178 Mn2+ + 9.68419e-05 Menaquinol 8 + 0.00177318 NAD+ + 0.000432883 NADP+ + 0.179414 L-Phenylalanine + 0.214074 L-Proline + 0.000215957 Pyridoxal 5'-phosphate + 0.000215957 Riboflavin + 0.208977 L-Serine + 0.004201 Sulfate + 0.000215957 5,6,7,8-Tetrahydrofolate + 0.000215957 Thiamine diphosphate + 0.245675 L-Threonine + 0.0550478 L-Tryptophan + 0.133541 L-Tyrosine + 0.0968419 Undecaprenyl-diphospho-N-acetylmuramoyl-(N-acetylglucosamine)-L-ala-D-glu-meso-2,6-diaminopimeloyl-D-ala-D-ala + 0.139553 UTP + 0.409798 L-Valine + 0.000330231 Zinc → 52.2462 ADP + 52.2462 H+ + 52.242 Phosphate + 0.749462 Diphosphate in the cytosol. Biomass reaction, no gene assigned.
- H2O + L Cystathionine → 2-Oxobutanoate + L-Cysteine + Ammonium in the cytosol. Cystathionine g lyase, encoded by WP_026702948.1.
- L-Cysteine + O-Succinyl-L-homoserine → H+ + Succinate + L Cystathionine in the cytosol. O succinylhomoserine lyase  L cysteine, encoded by WP_026700981.1.

Genes: WP_026699752.1, WP_026700631.1, WP_026701142.1, WP_026702948.1, WP_026699956.1, WP_026700529.1, WP_026700602.1, WP_026701517.1, WP_026699820.1, WP_026702506.1, WP_026703169.1, WP_026700681.1, WP_026700679.1, WP_026700060.1, WP_026700981.1